# Biotin metabolism - Janibacter indicus
KEGG pathway jte00780
Organism: Janibacter indicus (Prokaryotes > Bacteria > Actinomycetota > Janibacter)
Genes are placed on KEGG's reference pathway by orthology. The organism may not use every step.
Class: Metabolism > Metabolism of cofactors and vitamins

[Reactions]
  Malonyl-[acp] methyl ester => 3-Ketoglutaryl-[acp] methyl ester. Malonyl-[acp] methyl ester + Malonyl-[acyl-carrier protein] <=> 3-Ketoglutaryl-[acp] methyl ester + CO2 + Acyl-carrier protein (R10115, EC 2.3.1.179). Catalysed by 3-oxoacyl-[acyl-carrier-protein] synthase II: ASJ30_09330.
  3-Ketoglutaryl-[acp] methyl ester => 3-Hydroxyglutaryl-[acp] methyl ester. 3-Ketoglutaryl-[acp] methyl ester + NADPH + H+ <=> 3-Hydroxyglutaryl-[acp] methyl ester + NADP+ (R10116, EC 1.1.1.100). Catalysed by 3-oxoacyl-[acyl-carrier protein] reductase: ASJ30_02585, fabG (ASJ30_07170), ASJ30_09675, ASJ30_12720, ASJ30_14615.
  Glutaryl-[acp] methyl ester => 3-Ketopimeloyl-[acp] methyl ester. Glutaryl-[acp] methyl ester + Malonyl-[acyl-carrier protein] <=> 3-Ketopimeloyl-[acp] methyl ester + CO2 + Acyl-carrier protein (R10119, EC 2.3.1.179). Catalysed by 3-oxoacyl-[acyl-carrier-protein] synthase II: ASJ30_09330.
  3-Ketopimeloyl-[acp] methyl ester => 3-Hydroxypimeloyl-[acp] methyl ester. 3-Ketopimeloyl-[acp] methyl ester + NADPH + H+ <=> 3-Hydroxypimeloyl-[acp] methyl ester + NADP+ (R10120, EC 1.1.1.100). Catalysed by 3-oxoacyl-[acyl-carrier protein] reductase: ASJ30_02585, fabG, ASJ30_09675, ASJ30_12720, ASJ30_14615.
  7,8-Diaminononanoate => Dethiobiotin. ATP + 7,8-Diaminononanoate + CO2 <=> ADP + Orthophosphate + Dethiobiotin (R03182, EC 6.3.3.3). Catalysed by dethiobiotin synthetase: ASJ30_14190.
  Dethiobiotin => Biotin. Dethiobiotin + Sulfur donor + 2 S-Adenosyl-L-methionine + 2 e- + 2 H+ <=> Biotin + 2 L-Methionine + 2 5'-Deoxyadenosine (R01078, EC 2.8.1.6). Catalysed by biotin synthase: ASJ30_13075.
  8-Amino-7-(carboxyamino)nonanoate => Dethiobiotin. 8-Amino-7-(carboxyamino)nonanoate + ATP <=> Dethiobiotin + ADP + Orthophosphate (R12934, EC 6.3.3.3). Catalysed by dethiobiotin synthetase: ASJ30_14190.
  Biotin => Biotinyl-5'-AMP. ATP + Biotin <=> Diphosphate + Biotinyl-5'-AMP (R01074, EC 6.3.4.15). Catalysed by BirA family transcriptional regulator, biotin operon repressor / biotin---[acetyl-CoA-carboxylase] ligase: ASJ30_11315.
  Biotinyl-5'-AMP => Holo-[carboxylase]. Biotinyl-5'-AMP + Apo-[carboxylase] <=> AMP + Holo-[carboxylase] (R05145, EC 6.3.4.15). Catalysed by BirA family transcriptional regulator, biotin operon repressor / biotin---[acetyl-CoA-carboxylase] ligase: ASJ30_11315.
